A KEGG organism pathway
Organism: Klebsiella michiganensis E718 (Prokaryotes > Bacteria > Enterobacteria > Klebsiella)
Projected from a reference pathway through KEGG orthologs, so not all of it need apply to this organism.

Interactions and regulation (reference wiring, genes placed by orthology)
- Key: -> activation, -| inhibition, => induced expression, =| repressed expression, --- binding, -+- dissociation, ..> indirect effect, -/- lost interaction, ... state change.
- Sulfate/Thiosulfate is linked to the complex of A225_4287 [cysA] + A225_4288 [cysW] + A225_4289 [cysU] + A225_4290 [cysP] (relation type not given)
- Orthophosphate is linked to the complex of A225_5804 [pstB] + A225_5805 [pstA] + A225_5806 [pstC] + A225_5807 [pstS] (relation type not given)
- Nitrate/Nitrite/Cyanate is linked to the complex of A225_3512 [nrtC] + A225_3513 [nrtB] + A225_3514 [nrtA] (relation type not given)
- L-Lysine/L-Arginine/L-Ornithine is linked to the complex of A225_1499 [argT]/A225_4209 [argT] + A225_3923 [hisQ]/A225_4207 [hisQ] + A225_3922 [hisM]/A225_4206 [hisM] + A225_4205 [hisP] (relation type not given)
- L-Glutamine is linked to the complex of A225_1853 [glnQ] + A225_1854 [glnP] + A225_1855 [glnH] (relation type not given)
- Orthophosphoric monoester is linked to the complex of A225_1151 [phnC] + A225_1148 [phnE]/A225_1149 [phnE] + A225_1150 [phnD] (relation type not given)
- L-Histidine is linked to the complex of A225_4205 [hisP] + A225_3923 [hisQ]/A225_4207 [hisQ] + A225_3922 [hisM]/A225_4206 [hisM] + A225_3924 [hisJ]/A225_4208 [hisJ] (relation type not given)
- Lipopolysaccharide is linked to the complex of A225_3871 [wzt] + A225_3872 [wzm] (relation type not given)
- Taurine is linked to the complex of A225_1186 [tauB] + A225_1187 [tauC]/A225_2622 [tauC] + A225_1185 [tauA]/A225_2621 [tauA] (relation type not given)
- Alkanesulfonate is linked to the complex of A225_1143 [ssuB] group (A225_1143 [ssuB], A225_2065 [ssuB], A225_2615 [ssuB], A225_3399 [ssuB]) + A225_1142 [ssuC] group (A225_1142 [ssuC], A225_2066 [ssuC], A225_2614 [ssuC], A225_3400 [ssuC]) + A225_1140 [ssuA] group (A225_1140 [ssuA], A225_2617 [ssuA], A225_3401 [ssuA], A225_3402 [ssuA], A225_4708 [ssuA]) (relation type not given)
- 4-Amino-5-hydroxymethyl-2-methylpyrimidine/N-Formyl-4-amino-5-aminomethyl-2-methylpyrimidine is linked to the complex of A225_2935 [thiZ] + A225_2934 [thiX] + A225_2933 [thiY] (relation type not given)
- L-Arginine is linked to the complex of A225_1992 [artP] + A225_1990 [artQ] + A225_1989 [artM] + A225_1991 [artI] + A225_0431 [artJ]/A225_1988 [artJ] (relation type not given)
- L-Glutamate/L-Aspartate is linked to the complex of A225_1676 [gltL] + A225_1678 [gltJ] + A225_1677 [gltK] + A225_1679 [gltI] (relation type not given)
- Spermidine/Putrescine is linked to the complex of A225_2354 [potA] + A225_2352 [potB] + A225_2350 [potD] (relation type not given)
- Thiamine is linked to the complex of A225_0865 [thiQ] + A225_0866 [thiP] + A225_0867 [thiB] (relation type not given)
- Fe3+ is linked to the complex of A225_1178 [afuC] group (A225_1178 [afuC], A225_2190 [afuC], A225_2864 [afuC], A225_3355 [afuC]) + A225_1179 [afuB] group (A225_1179 [afuB], A225_2189 [afuB], A225_2866 [afuB], A225_3356 [afuB]) + A225_1180 [afuA] group (A225_1180 [afuA], A225_2188 [afuA], A225_2865 [afuA], A225_3357 [afuA]) (relation type not given)
- Molybdate is linked to the complex of A225_1787 [modF] + A225_1792 [modC] + A225_1791 [modB] + A225_1790 [modA]/A225_3421 [modA] (relation type not given)
- L-Cystine is linked to the complex of A225_2604 [tcyC]/A225_3722 [tcyC] + A225_2605 [tcyB]/A225_3723 [tcyB] + A225_2603 [tcyA]/A225_3725 [tcyA] (relation type not given)
- L-Cystine is linked to the complex of A225_3080 [tcyN] + A225_3078 [tcyM] + A225_3079 [tcyL] + A225_3077 [tcyK] (relation type not given)
- Lipoprotein is linked to the complex of A225_2335 [lolD] + A225_2334 [lolC_E_F]/A225_2336 [lolC_E_F] (relation type not given)
- Putrescine is linked to the complex of A225_1983 [potI] + A225_1981 [potG] + A225_1980 [potF] + A225_1982 [potH] (relation type not given)
- 2-Aminoethylphosphonate is linked to the complex of A225_5743 [phnV] + A225_5745 [phnT] + A225_5746 [phnS] + A225_5744 [phnU] (relation type not given)
- Lipopolysaccharide is linked to the complex of A225_5219 [lptB] + A225_0545 [lptG] + A225_0543 [lptF] (relation type not given)
- Heme is linked to the complex of A225_4505 [ccmA] + A225_4504 [ccmB] + A225_4503 [ccmC] (relation type not given)
- Maltose/Maltodextrin is linked to the complex of A225_0310 [malK]/A225_1309 [malK]/A225_3608 [msmX] + A225_0306 [malG] + A225_0307 [malF] + A225_0308 [malE] (relation type not given)
- Betaine/Choline/L-Proline is linked to the complex of A225_4534 [proV] + A225_4535 [proW] + A225_4536 [proX] (relation type not given)
- Betaine/Choline/L-Proline is linked to the complex of A225_1114 [opuA]/A225_3566 [opuA]/A225_4018 [opuA] + A225_1112 [opuBD] group (A225_1112 [opuBD], A225_1113 [opuBD], A225_3567 [opuBD], A225_3568 [opuBD], A225_4017 [opuBD], A225_4019 [opuBD]) + A225_1111 [opuC]/A225_3569 [opuC]/A225_4020 [opuC] (relation type not given)
- Galactose oligosaccharide/Cyclomaltodextrin/Maltodextrin is linked to the complex of A225_0310 [malK]/A225_1309 [malK]/A225_3608 [msmX] + A225_1312 [ganQ] + A225_1311 [ganP] + A225_1310 [cycB] (relation type not given)
- L-Valine/L-Leucine/L-Isoleucine is linked to the complex of A225_1166 [livF]/A225_5431 [livF] + A225_1167 [livG]/A225_5432 [livG] + A225_1168 [livM]/A225_5433 [livM] + A225_1169 [livH]/A225_5434 [livH] + A225_1170 [livK]/A225_5435 [livK]/A225_5438 [livK] (relation type not given)
- Melibiose/Raffinose/Isomaltotriose is linked to A225_3608 [msmX] (relation type not given)
- Mannitol/D-Sorbitol is linked to A225_0310 [malK]/A225_1309 [malK]/A225_3608 [msmX] (relation type not given)
- D-Methionine is linked to the complex of A225_1031 [metN]/A225_2577 [metN]/A225_3086 [metN] + A225_1030 [metI]/A225_2578 [metI]/A225_3087 [metI] + A225_1029 [metQ] group (A225_1029 [metQ], A225_2579 [metQ], A225_3085 [metQ], A225_3263 [metQ], A225_3458 [metQ], A225_5717 [metQ]) (relation type not given)
- Urea is linked to the complex of A225_3135 [urtE] + A225_3136 [urtD] + A225_3137 [urtC] + A225_3138 [urtB] + A225_3139 [urtA] (relation type not given)
- Sucrose/Maltose/alpha,alpha-Trehalose is linked to A225_3608 [msmX] (relation type not given)
- Pectate/D-Galacturonate is linked to the complex of A225_4815 [togA] + A225_4814 [togN] + A225_4813 [togM] + A225_4816 [togB] (relation type not given)
- Oligopeptide is linked to the complex of A225_3485 [oppF] + A225_3486 [oppD] + A225_3487 [oppC] + A225_3488 [oppB] + A225_2105 [oppA]/A225_2575 [oppA]/A225_3489 [oppA] (relation type not given)
- Dipeptide/Heme/5-Aminolevulinate is linked to the complex of A225_5565 [dppF] + A225_5566 [dppD] + A225_5567 [dppC] + A225_5568 [dppB] + A225_2803 [dppA]/A225_2828 [dppA]/A225_5569 [dppA] (relation type not given)
- alpha,alpha-Trehalose/Maltose is linked to A225_0310 [malK]/A225_1309 [malK] (relation type not given)
- Glutathione is linked to the complex of A225_1881 [gsiA] + A225_1884 [gsiD] + A225_1883 [gsiC] + A225_1882 [gsiB] (relation type not given)
- Nickel(2+) is linked to the complex of A225_5492 [nikE] + A225_5491 [nikD] + A225_5490 [nikC] + A225_5489 [nikB] + A225_5488 [nikA] (relation type not given)
- Cellobiose is linked to A225_3608 [msmX] (relation type not given)
- alpha-1,5-L-Arabinobiose/alpha-1,5-L-Arabinotriose/alpha-1,5-L-Arabinotetraose is linked to A225_3608 [msmX] (relation type not given)
- Chitobiose is linked to A225_3608 [msmX] (relation type not given)
- Fe(III)dicitrate is linked to the complex of A225_2427 [fecB] + A225_2426 [fecC] + A225_2424 [fecE] + A225_2425 [fecD] (relation type not given)
- Phospholipid is linked to the complex of A225_5213 [mlaF] + A225_5212 [mlaE] + A225_5210 [mlaC] + A225_5211 [mlaD] + A225_5209 [mlaB] (relation type not given)
- Vitamin B12 is linked to the complex of A225_3456 [btuD] + A225_3459 [btuC] + A225_0987 [btuF] (relation type not given)
- Coelichelin/Fe-enterobactin is linked to the complex of A225_1607 [fepB] + A225_1603 [fepD] + A225_1601 [fepC] + A225_1602 [fepG] (relation type not given)
- Fe(III)hydroxamate is linked to the complex of A225_0980 [fhuD] + A225_0981 [fhuB] + A225_0979 [fhuC] (relation type not given)
- D-Glucose/D-Mannose is linked to A225_3608 [msmX] (relation type not given)
- Zinc cation is linked to the complex of A225_3675 [znuC] + A225_3676 [znuB] + A225_3674 [znuA] (relation type not given)
- Fe2+/Manganese is linked to the complex of A225_4607 [sitB] + A225_4609 [sitD] + A225_4608 [sitC] + A225_4606 [sitA] (relation type not given)
- L-Arabinose is linked to the complex of A225_3699 [araG] + A225_3698 [araH] + A225_3700 [araF] (relation type not given)
- Methyl beta-D-galactoside is linked to the complex of A225_4046 [mglA] + A225_4045 [mglC] + A225_4047 [mglB] (relation type not given)
- D-Xylose is linked to the complex of A225_5597 [xylG] + A225_5598 [xylH] + A225_5596 [xylF] (relation type not given)
- AI-2/D-Ribose/D-Xylose is linked to the complex of A225_1637 [rbsA] group (A225_1637 [rbsA], A225_1717 [rbsA], A225_3005 [rbsA], A225_3049 [rbsA], A225_5832 [rbsA]) + A225_1635 [rbsC] group (A225_1635 [rbsC], A225_1636 [rbsC], A225_1718 [rbsC], A225_3006 [rbsC], A225_3050 [rbsC], A225_5833 [rbsC]) + A225_1638 [rbsB] group (A225_1638 [rbsB], A225_1716 [rbsB], A225_3003 [rbsB], A225_3048 [rbsB], A225_5834 [rbsB]) (relation type not given)
- D-Galactofuranose is linked to the complex of A225_0493 [ytfQ] + A225_0494 [ytfR] + A225_0495 [ytfT]/A225_0496 [ytfT] (relation type not given)
- Cobalt ion is linked to the complex of A225_4736 [cbiQ] + A225_4738 [cbiM] + A225_4735 [cbiO] + A225_4737 [cbiN] (relation type not given)
- Nickel is linked to the complex of A225_4736 [cbiQ] + A225_4738 [cbiM] + A225_4735 [cbiO] (relation type not given)
- D-Allose is linked to the complex of A225_0365 [alsA] + A225_0364 [alsC] + A225_0366 [alsB] (relation type not given)
- D-Rhamnose is linked to the complex of A225_0074 [rhaT] + A225_0072 [rhaQ] + A225_0073 [rhaP] + A225_0075 [rhaS] (relation type not given)
- Erythritol is linked to the complex of A225_1589 [eryE] + A225_1588 [eryF] + A225_1591 [eryG] (relation type not given)
- AI-2 is linked to the complex of A225_5110 [lsrA] + A225_5108 [lsrD] + A225_5109 [lsrC] + A225_5107 [lsrB] (relation type not given)
- Biotin is linked to the complex of A225_4961 [ecfT] + A225_4962 [ecfA1] + A225_4963 [ecfA2] (relation type not given)
- sn-Glycerol 3-phosphate is linked to the complex of A225_0558 [ugpC]/A225_5423 [ugpC] + A225_0560 [ugpE]/A225_5424 [ugpE] + A225_0561 [ugpA]/A225_5425 [ugpA] + A225_0557 [ugpB]/A225_5426 [ugpB] (relation type not given)
- myo-Inositol is linked to the complex of A225_1481 [inositol transport system ATP-binding protein] + A225_1482 [inositol transport system permease protein] + A225_1480 [inositol transport system substrate-binding protein] (relation type not given)

Genes
- A225_4290: Sulfate and thiosulfate binding protein CysP [K02048]
- A225_5682: Sulfate-binding protein Sbp [K23163]
- A225_4289: Sulfate transport system permease protein CysT [K02046]
- A225_4288: Sulfate transport system permease protein CysW [K02047]
- A225_4287: Sulfate and thiosulfate import ATP-binding protein CysA [K02045; EC 7.3.2.3]
- A225_3514: Nitrate ABC transporter [K15576]
- A225_3513: Nitrate ABC transporter [K15577]
- A225_3512: Nitrate ABC transporter [K15578; EC 7.3.2.4]
- A225_1185: Taurine-binding periplasmic protein TauA [K15551]
- A225_2621: hypothetical protein [K15551]
- A225_1187: Taurine transport system permease protein TauC [K15552]
- A225_2622: hypothetical protein [K15552]
- A225_1186: Taurine transport ATP-binding protein TauB [K10831; EC 7.6.2.7]
- A225_1140: Alkanesulfonates-binding protein [K15553]
- A225_2617: ABC-type nitrate/sulfonate/bicarbonate transport system protein [K15553]
- A225_3401: ABC-type nitrate/sulfonate/bicarbonate transport system protein [K15553]
- A225_3402: ABC-type nitrate/sulfonate/bicarbonate transport system protein [K15553]
- A225_4708: Alkanesulfonates-binding protein [K15553]
- A225_1142: Alkanesulfonates transport system permease protein [K15554]
- A225_2066: Alkanesulfonates transport system permease protein [K15554]
- A225_2614: Taurine transport system permease protein TauC [K15554]
- A225_3400: Alkanesulfonates transport system permease protein [K15554]
- A225_1143: Alkanesulfonates ABC transporter ATP-binding protein / Sulfonate ABC transporter [K15555; EC 7.6.2.14]
- A225_2065: Alkanesulfonates ABC transporter ATP-binding protein / Sulfonate ABC transporter [K15555; EC 7.6.2.14]
- A225_2615: Taurine transport ATP-binding protein TauB [K15555; EC 7.6.2.14]
- A225_3399: Alkanesulfonates ABC transporter ATP-binding protein / Sulfonate ABC transporter [K15555; EC 7.6.2.14]
- A225_2933: Hydroxymethylpyrimidine ABC transporter [K15598]
- A225_2934: Hydroxymethylpyrimidine ABC transporter [K15599]
- A225_2935: ABC transporter ATP-binding protein [K15600]
- A225_1790: Molybdenum ABC transporter [K02020]
- A225_3421: Molybdenum-binding periplasmic protein [K02020]
- A225_1791: Molybdenum transport system permease protein ModB [K02018]
- A225_1792: Molybdenum transport ATP-binding protein ModC [K02017; EC 7.3.2.5]
- A225_1787: Putative molybdenum transport ATP-binding protein modF [K05776]
- A225_1180: Ferric iron ABC transporter [K02012]
- A225_2188: Ferric iron ABC transporter [K02012]
- A225_2865: Ferric iron ABC transporter [K02012]
- A225_3357: Putative ABC transporter [K02012]
- A225_1179: Ferric iron ABC transporter [K02011]
- A225_2189: Ferric iron ABC transporter [K02011]
- A225_2866: Ferric iron ABC transporter [K02011]
- A225_3356: Ferric iron ABC transporter [K02011]
- A225_1178: ABC transporter ATP-binding protein [K02010; EC 7.2.2.7]
- A225_2190: Ferric iron ABC transporter [K02010; EC 7.2.2.7]
- A225_2864: ABC transporter related protein [K02010; EC 7.2.2.7]
- A225_3355: putative ABC transporter [K02010; EC 7.2.2.7]
- A225_0867: Thiamin ABC transporter [K02064]
- A225_0866: Thiamin ABC transporter [K02063]
- A225_0865: Thiamin ABC transporter [K02062; EC 7.6.2.15]
- A225_2350: ABC transporter [K11069]
- A225_2352: Spermidine Putrescine ABC transporter permease component PotB [K11071]
- A225_2354: Putrescine transport ATP-binding protein PotA [K11072; EC 7.6.2.11]
- A225_1980: Putrescine ABC transporter putrescine-binding protein PotF [K11073]
- A225_1983: Putrescine transport system permease protein PotI [K11074]
- A225_1982: Putrescine transport system permease protein PotH [K11075]
- A225_1981: Putrescine transport ATP-binding protein PotG [K11076; EC 7.6.2.16]
- A225_5746: 2-aminoethylphosphonate ABC transporter periplasmic binding component [K11081]
- A225_5743: 2-aminoethylphosphonate ABC transporter permease protein II [K11082]
- A225_5744: 2-aminoethylphosphonate ABC transporter permease protein I [K11083]
- A225_5745: 2-aminoethylphosphonate ABC transporter ATP-binding protein [K11084]
- A225_4536: L-proline glycine betaine binding ABC transporter protein ProX [K02002]
- A225_4535: L-proline glycine betaine ABC transport system permease protein ProW [K02001]
- A225_4534: L-proline glycine betaine ABC transport system permease protein ProV [K02000; EC 7.6.2.9]
- A225_1111: L-proline glycine betaine binding ABC transporter protein ProX [K05845]
- A225_3569: hypothetical protein [K05845]
- A225_4020: Osmoprotectant ABC transporter binding protein YehZ [K05845]
- A225_1112: Glycine betaine ABC transport system permease protein [K05846]
- A225_1113: L-proline glycine betaine ABC transport system permease protein ProW [K05846]
- A225_3567: binding-protein-dependent transport systems inner membrane component [K05846]
- A225_3568: Glycine betaine ABC transport system permease protein [K05846]
- A225_4017: Osmoprotectant ABC transporter inner membrane protein YehW [K05846]
- A225_4019: Osmoprotectant ABC transporter permease protein YehY [K05846]
- A225_1114: L-proline glycine betaine ABC transport system permease protein ProV [K05847; EC 7.6.2.9]
- A225_3566: L-proline glycine betaine ABC transport system permease protein ProV [K05847; EC 7.6.2.9]
- A225_4018: Osmoprotectant ABC transporter ATP-binding subunit YehX [K05847; EC 7.6.2.9]
- A225_0308: Maltose/maltodextrin ABC transporter [K10108]
- A225_0307: Maltose/maltodextrin ABC transporter [K10109]
- A225_0306: Maltose/maltodextrin ABC transporter [K10110]
- A225_0310: Maltose/maltodextrin transport ATP-binding protein MalK [K10111; EC 7.5.2.-]
- A225_1309: Maltose/maltodextrin transport ATP-binding protein MalK [K10111; EC 7.5.2.-]
- A225_3608: Putative sugar ABC transporter [K10112; EC 7.5.2.-]
- A225_1310: Maltose/maltodextrin ABC transporter [K15770]
- A225_1311: Maltose/maltodextrin ABC transporter [K15771]
- A225_1312: Maltose/maltodextrin ABC transporter [K15772]
- A225_4816: Sugar-binding protein precursor [K10192]
- A225_4813: Putative ABC sugar transporter [K10193]
- A225_4814: Putative sugar ABC transporter [K10194]
- A225_4815: ABC sugar transporter [K10195]
- A225_5210: putative ABC transporter [K07323]
- A225_5211: putative ABC transporter [K02067]
- A225_5212: putative ABC transporter [K02066]
- A225_5209: Uncharacterized protein YrbB [K07122]
- A225_5213: putative ABC transporter [K02065]
- A225_1638: ABC-type sugar transport system [K10439]
- A225_1716: Xylose ABC transporter periplasmic xylose-binding protein XylF [K10439]
- A225_3003: Ribose ABC transporter [K10439]
- A225_3048: ABC-type sugar transport system [K10439]
- A225_5834: Ribose ABC transport system [K10439]
- A225_1635: Ribose ABC transport system [K10440]
- A225_1636: Putative transmembrane sugar transport protein [K10440]
- A225_1718: Ribose ABC transport system permease protein RbsC [K10440]
- A225_3006: Ribose ABC transport system [K10440]
- A225_3050: Ribose ABC transport system [K10440]
- A225_5833: Ribose ABC transport system [K10440]
- A225_1637: Ribose ABC transport system [K10441; EC 7.5.2.7]
- A225_1717: D-xylose transport ATP-binding protein XylG [K10441; EC 7.5.2.7]
- A225_3005: ABC transporter [K10441; EC 7.5.2.7]
- A225_3049: Ribose ABC transport system [K10441; EC 7.5.2.7]
- A225_5832: Ribose ABC transport system [K10441; EC 7.5.2.7]
- A225_5831: Ribose ABC transport system [K06726; EC 5.4.99.62]
- A225_3700: L-arabinose-binding periplasmic protein precursor AraF [K10537]
- A225_3698: L-arabinose transport system permease protein [K10538]
- A225_3699: L-arabinose transport ATP-binding protein AraG [K10539; EC 7.5.2.12]
- A225_0493: Putative sugar ABC transport system [K23508]
- A225_0495: Putative sugar ABC transport system [K23509]
- A225_0496: Putative sugar ABC transport system [K23509]
- A225_0494: Putative sugar ABC transport system [K10820; EC 7.5.2.9]
- A225_4047: Galactose/methyl galactoside ABC transport system [K10540]
- A225_4045: Galactose/methyl galactoside ABC transport system [K10541]
- A225_4046: Galactose/methyl galactoside ABC transport system [K10542; EC 7.5.2.11]
- A225_5596: Xylose ABC transporter [K10543]
- A225_5598: Ribose ABC transport system [K10544]
- A225_5597: D-xylose transport ATP-binding protein XylG [K10545; EC 7.5.2.10]
- A225_0366: D-allose ABC transporter [K10549]
- A225_0364: D-allose ABC transporter [K10550]
- A225_0365: D-allose ABC transporter [K10551; EC 7.5.2.8]
- A225_0075: putative L-rhamnose ABC transporter [K10559]
- A225_0073: putative L-rhamnose ABC transporter [K10560]
- A225_0072: putative L-rhamnose ABC transporter [K10561]
- A225_0074: putative L-rhamnose ABC transporter [K10562; EC 7.5.2.-]
- A225_1591: Ribose ABC transport system [K17202]
- A225_1588: Ribose ABC transport system [K17203]
- A225_1589: Ribose ABC transport system [K17204]
- A225_1480: Inositol transport system sugar-binding protein [K17213]
- A225_1482: Inositol transport system permease protein [K17214]
- A225_1481: Inositol transport system ATP-binding protein [K17215]
- A225_0557: Glycerol-3-phosphate-binding protein [K05813]
- A225_5426: Glycerol-3-phosphate ABC transporter [K05813]
- A225_0561: N-Acetyl-D-glucosamine ABC transport system [K05814]
- A225_5425: Glycerol-3-phosphate ABC transporter [K05814]
- A225_0560: putative SN-glycerol-3-phosphate transport system permease [K05815]
- A225_5424: Glycerol-3-phosphate ABC transporter [K05815]
- A225_0558: putative sugar ABC transporter [K05816; EC 7.6.2.10]
- A225_5423: Glycerol-3-phosphate ABC transporter [K05816; EC 7.6.2.10]
- A225_5807: Phosphate ABC transporter [K02040]
- A225_5806: Phosphate transport system permease protein PstC [K02037]
- A225_5805: Phosphate transport system permease protein PstA [K02038]
- A225_5804: Phosphate transport ATP-binding protein PstB [K02036; EC 7.3.2.1]
- A225_1150: Phosphonate ABC transporter phosphate-binding periplasmic component [K02044]
- A225_1148: Phosphonate ABC transporter permease protein phnE1 [K02042]
- A225_1149: Phosphonate ABC transporter permease protein phnE2 [K02042]
- A225_1151: Phosphonate ABC transporter ATP-binding protein [K02041; EC 7.3.2.2]
- A225_1499: Histidine ABC transporter [K10013]
- A225_4209: Lysine-arginine-ornithine-binding periplasmic protein precursor [K10013]
- A225_3922: Histidine ABC transporter [K10015]
- A225_4206: Histidine ABC transporter [K10015]
- A225_3923: Histidine ABC transporter [K10016]
- A225_4207: Histidine ABC transporter [K10016]
- A225_4205: Histidine ABC transporter [K10017; EC 7.4.2.1]
- A225_3924: Histidine ABC transporter [K10014]
- A225_4208: Histidine ABC transporter [K10014]
- A225_1855: Glutamine ABC transporter [K10036]
- A225_1854: Glutamate transport membrane-spanning protein [K10037]
- A225_1853: Glutamate transport ATP-binding protein [K10038; EC 7.4.2.1]
- A225_0431: putative arginine-binding periplasmic protein [K09996]
- A225_1988: Arginine ABC transporter [K09996]
- A225_1991: Arginine ABC transporter [K09997]
- A225_1989: Arginine ABC transporter [K09998]
- A225_1990: Arginine ABC transporter [K09999]
- A225_1992: Arginine ABC transporter [K10000; EC 7.4.2.1]
- A225_1679: Glutamate Aspartate periplasmic binding protein precursor GltI [K10001]
- A225_1677: Glutamate Aspartate transport system permease protein GltK [K10002]
- A225_1678: Glutamate Aspartate transport system permease protein GltJ [K10003]
- A225_1676: Glutamate Aspartate transport ATP-binding protein GltL [K10004; EC 7.4.2.1]
- A225_2603: L-Cystine ABC transporter [K02424]
- A225_3725: Cystine ABC transporter [K02424]
- A225_2605: L-cystine ABC transporter [K10009]
- A225_3723: Cystine ABC transporter [K10009]
- A225_2604: hypothetical protein [K10010; EC 7.4.2.1]
- A225_3722: Cystine ABC transporter [K10010; EC 7.4.2.1]
- A225_3077: putative amino acid ABC transporter [K16957]
- A225_3079: ABC-type amino acid transport system [K16958]
- A225_3078: hypothetical protein [K16959]
- A225_3080: L-Cystine ABC transporter [K16960; EC 7.4.2.1]
- A225_1170: Branched-chain amino acid ABC transporter [K01999]
- A225_5435: High-affinity leucine-specific transport system [K01999]
- A225_5438: Branched-chain amino acid ABC transporter [K01999]
- A225_1169: High-affinity branched-chain amino acid transport system permease protein LivH [K01997]
- A225_5434: High-affinity branched-chain amino acid transport system permease protein LivH [K01997]
- A225_1168: Branched-chain amino acid transport system permease protein LivM [K01998]
- A225_5433: Branched-chain amino acid transport system permease protein LivM [K01998]
- A225_1167: Branched-chain amino acid transport ATP-binding protein LivG [K01995]
- A225_5432: Branched-chain amino acid transport ATP-binding protein LivG [K01995]
- A225_1166: Branched-chain amino acid transport ATP-binding protein LivF [K01996]
- A225_5431: Branched-chain amino acid transport ATP-binding protein LivF [K01996]
- A225_1029: Methionine ABC transporter substrate-binding protein [K02073]
- A225_2579: Methionine ABC transporter substrate-binding protein [K02073]
- A225_3085: Methionine ABC transporter substrate-binding protein [K02073]
- A225_3263: Methionine ABC transporter substrate-binding protein [K02073]
- A225_3458: Methionine ABC transporter substrate-binding protein [K02073]
- A225_5717: Methionine ABC transporter substrate-binding protein [K02073]
- A225_1030: Methionine ABC transporter permease protein [K02072]
- A225_2578: Methionine ABC transporter permease protein [K02072]
- A225_3087: Methionine ABC transporter permease protein [K02072]
- A225_1031: Methionine ABC transporter ATP-binding protein [K02071]
- A225_2577: Methionine ABC transporter ATP-binding protein [K02071]
- A225_3086: Methionine ABC transporter ATP-binding protein [K02071]
- A225_3139: Urea ABC transporter [K11959]
- A225_3138: Urea ABC transporter [K11960]
- A225_3137: Urea ABC transporter [K11961]
- A225_3136: Urea ABC transporter [K11962]
- A225_3135: Urea ABC transporter [K11963]
- A225_2105: Oligopeptide ABC transporter [K15580]
- A225_2575: Periplasmic Murein Peptide-Binding Protein MppA [K15580]
- A225_3489: Oligopeptide ABC transporter [K15580]
- A225_3488: Oligopeptide transport system permease protein OppB [K15581]
- A225_3487: Oligopeptide transport system permease protein OppC [K15582]
- A225_3486: Oligopeptide transport ATP-binding protein OppD [K15583]
- A225_3485: Oligopeptide transport ATP-binding protein OppF [K10823]
- A225_2803: Dipeptide-binding ABC transporter [K12368]
- A225_2828: Dipeptide-binding ABC transporter [K12368]
- A225_5569: Dipeptide-binding ABC transporter [K12368]
- A225_5568: Dipeptide transport system permease protein DppB [K12369]
- A225_5567: Dipeptide transport system permease protein DppC [K12370]
- A225_5566: Dipeptide transport ATP-binding protein DppD [K12371]
- A225_5565: Dipeptide transport ATP-binding protein DppF [K12372]
- A225_2556: Peptide transport periplasmic protein sapA [K19226]
- A225_2555: Peptide transport system permease protein sapB [K19227]
- A225_2554: Peptide transport system permease protein sapC [K19228]
- A225_2553: Peptide transport system ATP-binding protein SapD [K19229]
- A225_2552: Peptide transport system ATP-binding protein sapF [K19230]
- A225_5488: Nickel ABC transporter [K15584]
- A225_5489: Nickel transport system permease protein NikB [K15585]
- A225_5490: Nickel transport system permease protein NikC [K15586]
- A225_5491: Nickel transport ATP-binding protein NikD [K15587; EC 7.2.2.11]
- A225_5492: Nickel transport ATP-binding protein NikE [K10824; EC 7.2.2.11]
- A225_1882: Dipeptide-binding ABC transporter [K13889]
- A225_1883: Dipeptide transport system permease protein DppB [K13890]
- A225_1884: Dipeptide transport system permease protein DppC [K13891]
- A225_1881: glutathione transporter ATP-binding protein [K13892]
- A225_4075: ABC transporter [K13893]
- A225_4076: Oligopeptide transport system permease protein OppB [K13894]
- A225_4077: Oligopeptide transport system permease protein OppC [K13895]
- A225_4078: Putative ABC transporter ATP-binding protein [K13896]
- A225_2427: Iron(III) dicitrate transport system periplasmic iron-binding protein FecB [K23181]
- A225_2425: Iron(III) dicitrate transport system permease protein FecD [K23182]
- A225_2426: Iron(III) dicitrate transport system permease protein FecC [K23183]
- A225_2424: Iron(III) dicitrate transport ATP-binding protein FecE [K23184; EC 7.2.2.18]
- A225_1607: Ferric enterobactin-binding periplasmic protein FepB [K23185]
- A225_1603: Ferric enterobactin transport system permease protein FepD [K23186]
- A225_1602: Ferric enterobactin transport system permease protein FepG [K23187]
- A225_1601: Ferric enterobactin transport ATP-binding protein FepC [K23188; EC 7.2.2.17, 7.2.2.-]
- A225_0980: Ferric hydroxamate ABC transporter [K23227]
- A225_0981: Ferric hydroxamate ABC transporter [K23228]
- A225_0979: Ferric hydroxamate ABC transporter [K10829; EC 7.2.2.16]
- A225_0987: Vitamin B12 ABC transporter [K06858]
- A225_3459: Vitamin B12 ABC transporter [K06073]
- A225_3456: Vitamin B12 ABC transporter [K06074; EC 7.6.2.8]
- A225_3674: Zinc ABC transporter [K09815]
- A225_3676: Zinc ABC transporter [K09816]
- A225_3675: Zinc ABC transporter [K09817; EC 7.2.2.20]
- A225_4606: Manganese ABC transporter [K11604]
- A225_4608: Manganese ABC transporter [K11605]
- A225_4609: Manganese ABC transporter [K11606]
- A225_4607: Manganese ABC transporter [K11607]
- A225_4737: Additional substrate-specific component CbiN of cobalt ECF transporter [K02009]
- A225_4738: Substrate-specific component CbiM of cobalt ECF transporter [K02007]
- A225_4736: Transmembrane component CbiQ of energizing module of cobalt ECF transporter [K02008]
- A225_4735: ATPase component CbiO of energizing module of cobalt ECF transporter [K02006]
- A225_4961: Transmembrane component of energizing module of queuosine-regulated ECF transporter [K16785]
- A225_4962: ATPase component of energizing module of queuosine-regulated ECF transporter [K16786; EC 7.-.-.-]
- A225_4963: ATPase component of energizing module of queuosine-regulated ECF transporter [K16787; EC 7.-.-.-]
- A225_5107: Autoinducer 2 (AI-2) ABC transport system [K10555]
- A225_5109: Autoinducer 2 (AI-2) ABC transport system [K10556]
- A225_5108: Autoinducer 2 (AI-2) ABC transport system [K10557]
- A225_5110: Autoinducer 2 (AI-2) ABC transport system [K10558]
- A225_3872: O-antigen export system permease protein RfbD [K09690]
- A225_3871: Teichoic acid export ATP-binding protein TagH [K09691; EC 7.5.2.14]
- A225_2334: Lipoprotein releasing system transmembrane protein LolC [K09808]
- A225_2336: Lipoprotein releasing system transmembrane protein LolE [K09808]
- A225_2335: Lipoprotein releasing system ATP-binding protein LolD [K09810; EC 7.6.2.-]
- A225_4501: Cytochrome c-type biogenesis protein CcmD [K02196]
- A225_4503: Cytochrome c-type biogenesis protein CcmC [K02195]
- A225_4504: ABC transporter CcmB subunit [K02194]
- A225_4505: ABC transporter ATPase component CcmA [K02193; EC 7.6.2.5]
- A225_0543: putative permease [K07091]
- A225_0545: putative Permease [K11720]
- A225_5219: Lipopolysaccharide ABC transporter [K06861; EC 7.5.2.5]
- A225_5444: Cell division protein FtsX [K09811]
- A225_5445: Cell division transporter [K09812]
- A225_2990: Putative ABC iron siderophore transporter [K14698; EC 7.-.-.-]
- A225_2989: Inner membrane ABC-transporter YbtQ [K14699; EC 7.-.-.-]
- A225_2043: Lipid A export ATP-binding/permease protein MsbA [K11085; EC 7.5.2.6]
- A225_1292: ATP-binding component of a transport system [K18889]
- A225_1293: Multidrug resistance-like ATP-binding protein mdlB [K18890]
- A225_0406: Putative secretion ATPase [K13409]
- A225_2093: Putative type I secretion protein [K12541]
- A225_2014: Transport ATP-binding protein CydC [K16012]
- A225_2015: Transport ATP-binding protein CydD [K16013]
- A225_2008: Macrolide export ATP-binding/permease protein MacB [K05685; EC 7.6.2.-]
- A225_4633: Macrolide export ATP-binding/permease protein MacB [K05685; EC 7.6.2.-]
- A225_R1p0475: macrolide efflux protein [K18231]
- A225_R1p0735: macrolide efflux protein [K18231]
- A225_4117: Putative ATP-binding component of a transport system [K06159]

Compounds on the reference map, across all species
Orthophosphate; L-Glutamate; D-Glucose; Heme; Manganese; Glycine; Zinc cation; L-Alanine; L-Lysine; L-Aspartate; Glutathione; Sulfate; L-Arginine; L-Glutamine; L-Serine; Copper; L-Ornithine; L-Phenylalanine; Urea; Nitrite; Sucrose; sn-Glycerol 3-phosphate; D-Fructose; Oligopeptide; Dipeptide; Choline; Glycerol; Biotin; D-Ribose; L-Leucine; Putrescine; L-Histidine; myo-Inositol; N-Acetyl-D-glucosamine; L-Proline; L-Amino acid; D-Mannose; Cobalt ion; D-Xylose; L-Valine; Cellobiose; L-Threonine; Maltose; Adenosine; Lactose; Nitrate; Taurine; Riboflavin; L-Arabinose; HCO3-; Nickel; Inosine; Uridine; Spermidine; Thiosulfate; Deoxyguanosine; D-Galacturonate; Lipopolysaccharide; Thiamine; Xylitol; Guanosine; Mannitol; L-Isoleucine; 5-Aminolevulinate; Pectate; Cytidine; Carnitine; L-Cystine; Raffinose; Erythritol; Deoxyuridine; Deoxyadenosine; Betaine; D-Sorbitol; D-Methionine; Phospholipid; Deoxycytidine; Choline sulfate; Cyclomaltodextrin; alpha,alpha-Trehalose; Orthophosphoric monoester; Hydroxyproline; Inositol 1-phosphate; 4-Trimethylammoniobutanoate; 4-Amino-5-hydroxymethyl-2-methylpyrimidine; Sodium cation; Cyanate; D-Allose; Phthalate; Xylobiose; Bacitracin; Chitobiose; Nopaline; D-Rhamnose; Xanthosine; Lipoprotein; Maltotriose; Maltodextrin; Oleandomycin; Isomaltotriose; Digalacturonate; 2-Aminoethylphosphonate; Galactose oligosaccharide; Methyl beta-D-galactoside; (E)-4-(Trimethylammonio)but-2-enoate; Octopine; Ciprofloxacin; Melibiose; Deoxyinosine; Vitamin B12; Fe(III)hydroxamate; Fe(III)dicitrate; Fe-enterobactin; Molybdate; Norfloxacin; Capsular polysaccharide; Lipo-oligosaccharide; Teichoic acid; Hemine; Sparfloxacin; Moxifloxacin; Polymyxin B; Colistin sulfate; Fe2+; Fe3+; Alkanesulfonate; Coelichelin; AI-2; Mannopine; Nickel(2+); N-Formyl-4-amino-5-aminomethyl-2-methylpyrimidine; alpha-1,5-L-Arabinobiose; alpha-1,5-L-Arabinotriose; alpha-1,5-L-Arabinotetraose; Aldotetraouronic acid; Tungstate; D-Galactofuranose; S-Methyl-L-cysteine; Maltotetraose

The pathway described above: ABC transporters - Klebsiella michiganensis E718
KEGG pathway koe02010
Class: Environmental Information Processing > Membrane transport

The ATP-binding cassette (ABC) transporters form one of the largest known protein families, and are widespread in bacteria, archaea, and eukaryotes. They couple ATP hydrolysis to active transport of a wide variety of substrates such as ions, sugars, lipids, sterols, peptides, proteins, and drugs. The structure of a prokaryotic ABC transporter usually consists of three components; typically two integral membrane proteins each having six transmembrane segments, two peripheral proteins that bind and hydrolyze ATP, and a periplasmic (or lipoprotein) substrate-binding protein. Many of the genes for the three components form operons as in fact observed in many bacterial and archaeal genomes. On the other hand, in a typical eukaryotic ABC transporter, the membrane spanning protein and the ATP-binding protein are fused, forming a multi-domain protein with the membrane-spanning domain (MSD) and the nucleotide-binding domain (NBD).
